L-phenylalanine degradation in Hansenula anomala

Class: Amino-acid degradation. Proteins placed by automatic annotation (unreviewed entries).

Other members. Genes: WICANDRAFT_27477 (A0A1E3PAJ5)
